Organism: Medicago truncatula
Source: MapMan bin assignment (PLAZA 5.0)

Genes assigned to this bin (3):
- Medtr0004s0610
- Medtr1g051205
- Medtr5g068170

MapMan bin: RNA processing > organelle machinery > pre-mRNA splicing > plastidial RNA splicing > group-II intron splicing > splicing factor (PBF2)
Identifier: 16.11.4.1.1.12
Parent bin: RNA processing > organelle machinery > pre-mRNA splicing > plastidial RNA splicing > group-II intron splicing
